One carbon pool by folate - Vallitalea guaymasensis
KEGG pathway vgu00670
Organism: Vallitalea guaymasensis (Prokaryotes > Bacteria > Clostridia > Vallitalea)
Genes are placed on KEGG's reference pathway by orthology. The organism may not use every step.
Class: Metabolism > Metabolism of cofactors and vitamins

C1-unit interconversion, prokaryotes (module M00140, complete in this genome)
1. Tetrahydrofolate <=> 5,10-Methylenetetrahydrofolate. 5,10-Methylenetetrahydrofolate + Glycine + H2O <=> Tetrahydrofolate + L-Serine (R00945, EC 2.1.2.1). Catalysed by glycine hydroxymethyltransferase: HYG85_20920.
2. 5,10-Methylenetetrahydrofolate <=> 5,10-Methenyltetrahydrofolate. 5,10-Methylenetetrahydrofolate + NADP+ <=> 5,10-Methenyltetrahydrofolate + NADPH (R01220, EC 1.5.1.5). Catalysed by methylenetetrahydrofolate dehydrogenase (NADP+) / methenyltetrahydrofolate cyclohydrolase: folD (HYG85_24020).
3. 5,10-Methenyltetrahydrofolate <=> 10-Formyltetrahydrofolate. 5,10-Methenyltetrahydrofolate + H2O <=> 10-Formyltetrahydrofolate + H+ (R01655, EC 3.5.4.9). Catalysed by methylenetetrahydrofolate dehydrogenase (NADP+) / methenyltetrahydrofolate cyclohydrolase: folD; methenyltetrahydrofolate cyclohydrolase: HYG85_18630.
4. 10-Formyltetrahydrofolate <=> Tetrahydrofolate. Tetrahydrofolate + Formate + ATP <=> ADP + Orthophosphate + 10-Formyltetrahydrofolate (R00943, EC 6.3.4.3). Catalysed by formate--tetrahydrofolate ligase: HYG85_24025.

Further reactions
* L-Methionine => S-Adenosyl-L-methionine. Orthophosphate + Diphosphate + S-Adenosyl-L-methionine <=> ATP + L-Methionine + H2O (R00177, EC 2.5.1.6). Catalysed by S-adenosylmethionine synthetase: HYG85_08715.
* 5-Methyltetrahydrofolate <=> Tetrahydrofolate. 5-Methyltetrahydrofolate + L-Homocysteine <=> Tetrahydrofolate + L-Methionine (R00946, EC 2.1.1.13). Catalysed by 5-methyltetrahydrofolate--homocysteine methyltransferase: HYG85_19250; methionine synthase / methylenetetrahydrofolate reductase (NADH): HYG85_19245.
* Tetrahydrofolate <=> 5,10-Methylenetetrahydrofolate. [Protein]-S8-aminomethyldihydrolipoyllysine + Tetrahydrofolate <=> Dihydrolipoylprotein + 5,10-Methylenetetrahydrofolate + Ammonia (R04125, EC 2.1.2.10). Catalysed by glycine cleavage system T protein (aminomethyltransferase): gcvT (HYG85_21105).
* 5,10-Methylenetetrahydrofolate <=> Dihydrofolate. dUMP + 5,10-Methylenetetrahydrofolate <=> Dihydrofolate + dTMP (R02101, EC 2.1.1.45). Catalysed by thymidylate synthase: thyA (HYG85_16010).
* Dihydrofolate <=> Tetrahydrofolate. Tetrahydrofolate + NAD+ <=> Dihydrofolate + NADH + H+ (R00936, EC 1.5.1.3). Catalysed by dihydrofolate reductase: HYG85_16015.
* Dihydrofolate <=> Tetrahydrofolate. Tetrahydrofolate + NADP+ <=> Dihydrofolate + NADPH + H+ (R00939, EC 1.5.1.3). Catalysed by dihydrofolate reductase: HYG85_16015.
* 5,10-Methylenetetrahydrofolate => 5-Methyltetrahydrofolate. 5-Methyltetrahydrofolate + NAD+ <=> 5,10-Methylenetetrahydrofolate + NADH + H+ (R07168, EC 1.5.1.54). Catalysed by methionine synthase / methylenetetrahydrofolate reductase (NADH): HYG85_19245.
* 5,10-Methenyltetrahydrofolate => Folinic acid. Folinic acid <=> 5,10-Methenyltetrahydrofolate + H2O (R02300, EC 2.1.2.10). Catalysed by glycine cleavage system T protein (aminomethyltransferase): gcvT.
* Folinic acid => 5,10-Methenyltetrahydrofolate. ATP + Folinic acid + H+ <=> ADP + Orthophosphate + 5,10-Methenyltetrahydrofolate (R02301, EC 6.3.3.2). Catalysed by glutamate formiminotransferase / 5-formyltetrahydrofolate cyclo-ligase: ftcD (HYG85_18620); 5-formyltetrahydrofolate cyclo-ligase: HYG85_23365.
* 5-Formiminotetrahydrofolate <=> Tetrahydrofolate. 5-Formiminotetrahydrofolate + L-Glutamate <=> Tetrahydrofolate + N-Formimino-L-glutamate (R02287, EC 2.1.2.5). Catalysed by glutamate formiminotransferase / 5-formyltetrahydrofolate cyclo-ligase: ftcD.
* 5,10-Methenyltetrahydrofolate => Tetrahydrofolate. 5'-Phosphoribosylglycinamide + 5,10-Methenyltetrahydrofolate + H2O <=> 5'-Phosphoribosyl-N-formylglycinamide + Tetrahydrofolate (R04326, EC 2.1.2.2). Catalysed by phosphoribosylglycinamide formyltransferase 1: HYG85_17025.
* Folinic acid => Tetrahydrofolate. Folinic acid + L-Glutamate <=> Tetrahydrofolate + N-Formyl-L-glutamate (R03189, EC 2.1.2.5). Catalysed by glutamate formiminotransferase / 5-formyltetrahydrofolate cyclo-ligase: ftcD.
* 10-Formyltetrahydrofolate <=> Tetrahydrofolate. 10-Formyltetrahydrofolate + 5'-Phosphoribosylglycinamide <=> Tetrahydrofolate + 5'-Phosphoribosyl-N-formylglycinamide (R04325, EC 2.1.2.2). Catalysed by phosphoribosylglycinamide formyltransferase 1: HYG85_17025.
* 10-Formyltetrahydrofolate <=> Tetrahydrofolate. 10-Formyltetrahydrofolate + 1-(5'-Phosphoribosyl)-5-amino-4-imidazolecarboxamide <=> Tetrahydrofolate + 1-(5'-Phosphoribosyl)-5-formamido-4-imidazolecarboxamide (R04560, EC 2.1.2.3). Catalysed by phosphoribosylaminoimidazolecarboxamide formyltransferase / IMP cyclohydrolase: purH (HYG85_00930).
* Folate => Tetrahydrofolate. Tetrahydrofolate + 2 NAD+ <=> Folate + 2 NADH + 2 H+ (R00937, EC 1.5.1.3). Catalysed by dihydrofolate reductase: HYG85_16015.
* Folate => Tetrahydrofolate. Tetrahydrofolate + 2 NADP+ <=> Folate + 2 NADPH + 2 H+ (R00940, EC 1.5.1.3). Catalysed by dihydrofolate reductase: HYG85_16015.
* Folate <=> Dihydrofolate. Dihydrofolate + NAD+ <=> Folate + NADH + H+ (R02235, EC 1.5.1.3). Catalysed by dihydrofolate reductase: HYG85_16015.
* Folate <=> Dihydrofolate. Dihydrofolate + NADP+ <=> Folate + NADPH + H+ (R02236, EC 1.5.1.3). Catalysed by dihydrofolate reductase: HYG85_16015.

Other genes on the map
* gcvPA (HYG85_21115): aminomethyl-transferring glycine dehydrogenase subunit GcvPA [K00282; EC 1.4.4.2]
* gcvPB (HYG85_21120): aminomethyl-transferring glycine dehydrogenase subunit GcvPB [K00283; EC 1.4.4.2]
* lpdA (HYG85_04825): dihydrolipoyl dehydrogenase [K00382; EC 1.8.1.4]
* lpdA (HYG85_21125): dihydrolipoyl dehydrogenase [K00382; EC 1.8.1.4]
* gcvH (HYG85_21110): glycine cleavage system protein GcvH [K02437]

Modules complete in this genome
* C1-unit interconversion, prokaryotes (M00140)
* Glycine cleavage system (M00621)
